# Amino acid metabolism > glutamate group amino acid biosynthesis > glutamate-derived amino acids > arginine > argininosuccinate lyase

Organism: Manihot esculenta
Source: MapMan bin assignment (MapMan store resource 540)

Genes assigned to this bin (1):
- LOC110605871 (argininosuccinate lyase, chloroplastic)

Identifier: 4.1.1.2.4
Parent bin: Amino acid metabolism > glutamate group amino acid biosynthesis > glutamate-derived amino acids > arginine
